# Toll-like receptor signaling pathway - Trichosurus vulpecula (common brushtail)
KEGG pathway tvp04620
Organism: Trichosurus vulpecula (common brushtail) (Eukaryotes > Animals > Mammals > other Metatheria)
The steps and any description are KEGG's general ones. This genome's genes are matched to them by orthology.
Class: Organismal Systems > Immune system

Specific families of pattern recognition receptors are responsible for detecting microbial pathogens and generating innate immune responses. Toll-like receptors (TLRs) are membrane-bound receptors identified as homologs of Toll in Drosophila. Mammalian TLRs are expressed on innate immune cells, such as macrophages and dendritic cells, and respond to the membrane components of Gram-positive or Gram-negative bacteria. Pathogen recognition by TLRs provokes rapid activation of innate immunity by inducing production of proinflammatory cytokines and upregulation of costimulatory molecules. TLR signaling pathways are separated into two groups: a MyD88-dependent pathway that leads to the production of proinflammatory cytokines with quick activation of NF-{kappa}B and MAPK, and a MyD88-independent pathway associated with the induction of IFN-beta and IFN-inducible genes, and maturation of dendritic cells with slow activation of NF-{kappa}B and MAPK.

## Interactions and regulation (reference wiring, genes placed by orthology)
- TLR2 activates RAC1/118857595 [RAC1] and the complex of MYD88 + TOLLIP + TIRAP.
- RAC1/118857595 [RAC1] activates PIK3CD group (PIK3CD, PIK3CB, PIK3CA, PIK3R2, PIK3R1, 118848204 [PIK3R1_2_3]).
- PIK3CD group indirectly activates AKT2/AKT1/AKT3.
- AKT2/AKT1/AKT3 indirectly activates NFKB1/RELA.
- NFKB1/RELA induces expression of TNF, IL1B, IL6, IL12A/IL12B, 118853673 [IL8], CCL5, 118855829 [CCL3] group (118855829 [CCL3], 118856113 [CCL3], 118857252 [CCL3], 118857485 [CCL3], 118857488 [CCL3], 118858074 [CCL3], 118858347 [CCL3], 118858353 [CCL3], 118858392 [CCL3]) and 118856617 [CCL4] group (118856617 [CCL4], 118856619 [CCL4], 118856867 [CCL4], 118856868 [CCL4], 118856869 [CCL4], 118856937 [CCL4], 118856996 [CCL4], 118857036 [CCL4], 118857044 [CCL4], 118857076 [CCL4], 118857095 [CCL4], 118857122 [CCL4], 118857486 [CCL4]).
- LY96 binds TLR4.
- TLR4 activates MYD88 and TICAM2.
- TICAM2 activates TICAM1.
- TICAM1 activates TRAF3 and the complex of TRAF6 + RIPK1.
- The complex of TRAF6 + RIPK1 activates MAP3K7.
- MAP3K7 activates IKBKB, MAP2K3/MAP2K6 and MAP2K4/MAP2K7/118848543 [MAP2K4] by phosphorylation.
- IKBKB phosphorylates NFKBIA.
- NFKBIA inhibits NFKB1/RELA.
- MAP2K4/MAP2K7/118848543 [MAP2K4] phosphorylates MAPK8/MAPK9/MAPK10.
- MAPK8/MAPK9/MAPK10 phosphorylates FOS/JUN.
- FOS/JUN induces expression of TNF, IL1B, IL6, IL12A/IL12B, 118853673 [IL8], CCL5, 118855829 [CCL3] group and 118856617 [CCL4] group.
- MAP2K3/MAP2K6 phosphorylates MAPK11 group (MAPK11, MAPK12, MAPK14, MAPK13).
- MAPK11 group activates FOS/JUN.
- TRAF3 activates the complex of TBK1 + IKBKE.
- The complex of TBK1 + IKBKE activates IRF7 and IRF3 by phosphorylation.
- IRF7 induces expression of 118831614 [IFNA] group (118831614 [IFNA], 118831665 [IFNA], 118831668 [IFNA], 118831684 [IFNA], 118833434 [IFNA], 118833537 [IFNA], 118833550 [IFNA], 118833552 [IFNA], 118833554 [IFNA], 118833559 [IFNA], 118833564 [IFNA], 118833565 [IFNA], 118833567 [IFNA], 118833589 [IFNA], 118833624 [IFNA], 118840427 [IFNA], 118840434 [IFNA], 118840441 [IFNA]) and 118834723 [IFNB] group (118834723 [IFNB], 118834733 [IFNB], 118836026 [IFNB], 118836153 [IFNB], 118836347 [IFNB], 118840459 [IFNB], 118849866 [IFNB]).
- IRF3 induces expression of CD40, CD80, CD86, 118834723 [IFNB] group, 118853474 [CXCL10]/118853475 [CXCL10], CXCL11 and CXCL9.
- MYD88 activates IRAK4 and FADD.
- FADD activates CASP8.
- IRAK4 activates TRAF6.
- TRAF6 activates MAP3K7 and IRF5.
- IRF5 induces expression of TNF, IL1B, IL6, IL12A/IL12B, 118853673 [IL8], CCL5, 118855829 [CCL3] group, 118831614 [IFNA] group and 118834723 [IFNB] group.
- IRF5 is linked to 118856617 [CCL4] group (relation type not given).
- TLR6 binds TLR2.
- CD14 activates TLR4.
- The complex of MYD88 + TIRAP activates TRAF6.
- TAB1 binds TAB2 and MAP3K7.
- The complex of IKBKB + CHUK + IKBKG activates NFKB1.
- TLR5 activates MYD88.
- RIPK1 inhibits TRAF6.
- MAP3K8 inhibits NFKB1.
- MAP3K8 phosphorylates MAP2K1/MAP2K2.
- MAP2K1/MAP2K2 phosphorylates MAPK3/MAPK1.
- MAPK3/MAPK1 activates FOS/JUN.
- TLR9 activates MYD88.
- TLR3 activates TICAM1.
- TLR7/TLR8 binds MYD88.
- IRAK4 binds TRAF6.
- TRAF6 activates IRF7 by phosphorylation.
- SPP1 activates IRF7.
- CHUK phosphorylates IRF7.
- 118831614 [IFNA] group activates IFNAR1/IFNAR2.
- IFNAR1/IFNAR2 activates JAK1 and TYK2.
- TYK2 activates the complex of IRF9 + STAT2 + STAT1.
- The complex of IRF9 + STAT2 + STAT1 induces expression of 118853474 [CXCL10]/118853475 [CXCL10] and CXCL11.
- JAK1 activates the complex of IRF9 + STAT2 + STAT1.
- 118834723 [IFNB] group activates IFNAR1/IFNAR2.
- STAT1 induces expression of CXCL9.

## Genes
- PIK3CD (118835812): phosphatidylinositol-4,5-bisphosphate 3-kinase catalytic subunit alpha/beta/delta [K00922; EC 2.7.1.153]
- PIK3CB (118838362): phosphatidylinositol-4,5-bisphosphate 3-kinase catalytic subunit alpha/beta/delta [K00922; EC 2.7.1.153]
- PIK3CA (118845776): phosphatidylinositol-4,5-bisphosphate 3-kinase catalytic subunit alpha/beta/delta [K00922; EC 2.7.1.153]
- CTSK (118858513): cathepsin K [K01371; EC 3.4.22.38]
- FADD (118852616): FAS-associated death domain protein [K02373]
- NFKB1 (118853637): nuclear factor NF-kappa-B p105 subunit [K02580]
- PIK3R2 (118829571): phosphoinositide-3-kinase regulatory subunit alpha/beta/delta [K02649]
- 118848204: phosphoinositide-3-kinase regulatory subunit alpha/beta/delta [K02649]
- PIK3R1 (118852707): phosphoinositide-3-kinase regulatory subunit alpha/beta/delta [K02649]
- RIPK1 (118855510): receptor-interacting serine/threonine-protein kinase 1 [K02861; EC 2.7.11.1]
- TNF (118858032): tumor necrosis factor [K03156]
- CD40 (118840774): tumor necrosis factor receptor superfamily member 5 [K03160]
- TRAF3 (118843066): TNF receptor-associated factor 3 [K03174]
- TRAF6 (118853553): TNF receptor-associated factor 6 [K03175; EC 2.3.2.27]
- MAP2K1 (118829086): mitogen-activated protein kinase kinase 1 [K04368; EC 2.7.12.2]
- MAP2K2 (118849940): mitogen-activated protein kinase kinase 2 [K04369; EC 2.7.12.2]
- MAPK3 (118830980): mitogen-activated protein kinase 1/3 [K04371; EC 2.7.11.24]
- MAPK1 (118847476): mitogen-activated protein kinase 1/3 [K04371; EC 2.7.11.24]
- FOS (118829992): proto-oncogene protein c-fos [K04379]
- CD14 (118840933): monocyte differentiation antigen CD14 [K04391]
- RAC1 (118834000): Ras-related C3 botulinum toxin substrate 1 [K04392]
- 118857595: Ras-related C3 botulinum toxin substrate 1 [K04392]
- CASP8 (118848172): caspase 8 [K04398; EC 3.4.22.61]
- TAB1 (118849902): TAK1-binding protein 1 [K04403]
- TAB2 (118856682): TAK1-binding protein 2 [K04404]
- MAP3K8 (118851496): mitogen-activated protein kinase kinase kinase 8 [K04415; EC 2.7.11.25]
- MAP3K7 (118856646): mitogen-activated protein kinase kinase kinase 7 [K04427; EC 2.7.11.25]
- MAP2K4 (118847629): mitogen-activated protein kinase kinase 4 [K04430; EC 2.7.12.2]
- 118848543: mitogen-activated protein kinase kinase 4 [K04430; EC 2.7.12.2]
- MAP2K7 (118834643): mitogen-activated protein kinase kinase 7 [K04431; EC 2.7.12.2]
- MAP2K3 (118833764): mitogen-activated protein kinase kinase 3 [K04432; EC 2.7.12.2]
- MAP2K6 (118847672): mitogen-activated protein kinase kinase 6 [K04433; EC 2.7.12.2]
- MAPK8 (118828245): mitogen-activated protein kinase 8/9/10 (c-Jun N-terminal kinase) [K04440; EC 2.7.11.24]
- MAPK9 (118844016): mitogen-activated protein kinase 8/9/10 (c-Jun N-terminal kinase) [K04440; EC 2.7.11.24]
- MAPK10 (118852741): mitogen-activated protein kinase 8/9/10 (c-Jun N-terminal kinase) [K04440; EC 2.7.11.24]
- MAPK11 (118851558): p38 MAP kinase [K04441; EC 2.7.11.24]
- MAPK12 (118851839): p38 MAP kinase [K04441; EC 2.7.11.24]
- MAPK14 (118856435): p38 MAP kinase [K04441; EC 2.7.11.24]
- MAPK13 (118857305): p38 MAP kinase [K04441; EC 2.7.11.24]
- JUN (118848940): transcription factor AP-1 [K04448]
- AKT2 (118838525): RAC serine/threonine-protein kinase [K04456; EC 2.7.11.1]
- AKT1 (118843286): RAC serine/threonine-protein kinase [K04456; EC 2.7.11.1]
- AKT3 (118846414): RAC serine/threonine-protein kinase [K04456; EC 2.7.11.1]
- CHUK (118828849): inhibitor of nuclear factor kappa-B kinase subunit alpha [K04467; EC 2.7.11.10]
- IL1B (118844336): interleukin-1 beta [K04519]
- IRF9 (118829158): interferon regulatory factor 9 [K04693]
- MYD88 (118831332): myeloid differentiation primary response protein MyD88 [K04729]
- IRAK4 (118850416): interleukin-1 receptor-associated kinase 4 [K04733; EC 2.7.11.1]
- NFKBIA (118843820): NF-kappa-B inhibitor alpha [K04734]
- RELA (118853831): transcription factor p65 [K04735]
- IFNAR1 (118838643): interferon alpha/beta receptor 1 [K05130]
- IFNAR2 (118837703): interferon alpha/beta receptor 2 isoform X1 [K05131]
- LY96 (118833826): lymphocyte antigen 96 [K05400]
- TLR3 (118855274): toll-like receptor 3 [K05401]
- TOLLIP (118854025): toll-interacting protein [K05402]
- TIRAP (118838587): toll-interleukin 1 receptor (TIR) domain-containing adaptor protein [K05403]
- TLR7 (118835570): toll-like receptor 7 [K05404]
- IL6 (118852003): interleukin-6 [K05405]
- IL12A (118848889): interleukin-12 subunit alpha [K05406]
- 118855829: C-C motif chemokine 3 [K05408]
- 118856113: C-C motif chemokine 3 [K05408]
- 118857252: C-C motif chemokine 3 [K05408]
- 118857485: C-C motif chemokine 3 [K05408]
- 118857488: C-C motif chemokine 3 [K05408]
- 118858074: C-C motif chemokine 3 [K05408]
- 118858347: C-C motif chemokine 3 [K05408]
- 118858353: C-C motif chemokine 3 [K05408]
- 118858392: C-C motif chemokine 3 [K05408]
- TICAM2 (118832805): TRIF-related adaptor molecule [K05409]
- TBK1 (118850425): TANK-binding kinase 1 [K05410; EC 2.7.11.10]
- IRF3 (118835489): interferon regulatory factor 3 [K05411]
- CD80 (118839545): CD80 antigen [K05412]
- CD86 (118838730): CD86 antigen [K05413]
- 118831614: interferon alpha [K05414]
- 118831665: interferon alpha [K05414]
- 118831668: interferon alpha [K05414]
- 118831684: interferon alpha [K05414]
- 118833434: interferon alpha [K05414]
- 118833537: interferon alpha [K05414]
- 118833550: interferon alpha [K05414]
- 118833552: interferon alpha [K05414]
- 118833554: interferon alpha [K05414]
- 118833559: interferon alpha [K05414]
- 118833564: interferon alpha [K05414]
- 118833565: interferon alpha [K05414]
- 118833567: interferon alpha [K05414]
- 118833589: interferon alpha [K05414]
- 118833624: interferon alpha [K05414]
- 118840427: interferon alpha [K05414]
- 118840434: interferon alpha [K05414]
- 118840441: interferon alpha [K05414]
- 118834723: interferon beta [K05415]
- 118834733: interferon beta [K05415]
- 118836026: interferon beta [K05415]
- 118836153: interferon beta [K05415]
- 118836347: interferon beta [K05415]
- 118840459: interferon beta [K05415]
- 118849866: interferon beta [K05415]
- CXCL9 (118853629): C-X-C motif chemokine 9 [K05416]
- IL12B (118842089): interleukin-12 subunit beta [K05425]
- TICAM1 (118852876): toll-like receptor adapter molecule 1 [K05842]
- SPP1 (118854043): secreted phosphoprotein 1 [K06250]
- IKBKB (118843636): inhibitor of nuclear factor kappa-B kinase subunit beta [K07209; EC 2.7.11.10]
- IKBKG (118833128): inhibitor of nuclear factor kappa-B kinase subunit gamma [K07210]
- IKBKE (118845457): inhibitor of nuclear factor kappa-B kinase subunit epsilon [K07211; EC 2.7.11.10]
- IRF5 (118849648): interferon regulatory factor 5 [K09446]
- IRF7 (118853854): interferon regulatory factor 7 [K09447]
- 118853673: interleukin 8 [K10030]
- TLR2 (118854154): toll-like receptor 2 [K10159]
- TLR4 (118840860): toll-like receptor 4 [K10160]
- TLR9 (118830573): toll-like receptor 9 [K10161]
- TLR5 (118848985): toll-like receptor 5 [K10168]
- TLR6 (118852998): toll-like receptor 6 [K10169]
- TLR8 (118838218): toll-like receptor 8 [K10170]
- JAK1 (118847807): Janus kinase 1 [K11217; EC 2.7.10.2]
- TYK2 (118849736): non-receptor tyrosine-protein kinase TYK2 [K11219; EC 2.7.10.2]
- STAT1 (118836098): signal transducer and activator of transcription 1 [K11220]
- STAT2 (118849960): signal transducer and activator of transcription 2 [K11221]
- CCL5 (118857347): C-C motif chemokine 5 [K12499]
- 118853474: C-X-C motif chemokine 10 [K12671]
- 118853475: C-X-C motif chemokine 10 [K12671]
- CXCL11 (118853473): C-X-C motif chemokine 11 [K12672]
- 118856617: C-C motif chemokine 4 [K12964]
- 118856619: C-C motif chemokine 4 [K12964]
- 118856867: C-C motif chemokine 4 [K12964]
- 118856868: C-C motif chemokine 4 [K12964]
- 118856869: C-C motif chemokine 4 [K12964]
- 118856937: C-C motif chemokine 4 [K12964]
- 118856996: C-C motif chemokine 4 [K12964]
- 118857036: C-C motif chemokine 4 [K12964]
- 118857044: C-C motif chemokine 4 [K12964]
- 118857076: C-C motif chemokine 4 [K12964]
- 118857095: C-C motif chemokine 4 [K12964]
- 118857122: C-C motif chemokine 4 [K12964]
- 118857486: C-C motif chemokine 4 [K12964]
